pyruvate fermentation to ethanol II

Organism: Brassica rapa FPsc
Source: Brapa_FPscCyc table of 20180702 (computationally predicted pathway/genome database)

Reaction steps:
1. H+ + pyruvate => acetaldehyde + CO2 (EC 4.1.1.1; RXN-6161)
   enzyme: pyruvate decarboxylase, encoded by Brara.J00954, Brara.B00028, Brara.A03560
2. acetaldehyde + NADH + H+ <=> ethanol + NAD+ (EC 1.1.1.1; ALCOHOL-DEHYDROG-RXN)
   enzyme: alcohol dehydrogenase, encoded by Brara.K00769, Brara.I04626, Brara.I03313, Brara.I02676, Brara.I01811, Brara.H02239, Brara.G03494, Brara.G02153, Brara.G01003, Brara.F03778, Brara.F03690, Brara.E01766, Brara.B03667, Brara.A01229

Genes (17): Brara.J00954, Brara.B00028, Brara.A03560, Brara.K00769, Brara.I04626, Brara.I03313, Brara.I02676, Brara.I01811, Brara.H02239, Brara.G03494, Brara.G02153, Brara.G01003, Brara.F03778, Brara.F03690, Brara.E01766, Brara.B03667, Brara.A01229

Identifier: PWY-5486
Synonyms: pyruvic acid fermentation to ethanol II
Pathway class: Pyruvate Fermentation to Ethanol
Linked pathways: pyruvate -> chitin deacetylation
Evidence in the reference record: computational

Summary (from the reference record of this pathway):
Plants need to be able to survive under low oxygen conditions, for example, during flooding. In order to be able to maintain glycolysis under these conditions, they need to regenerate NAD+ through fermentation. There is evidence for the presence of the two enzymes required for the conversion of pyruvate to ethanol via an acetaldehyde intermediate in Arabidopsis [PMID 12857811]. In general, this is a common natural pathway that is also used for the generation of alcoholic beverages and breads. The enzyme pyruvate decarboxylase (PDC) catalyzes the key step of this pathway. This enzyme is common in higher plants and fungi, but is rare in prokaryotes, and completely absent in animals[PMID 9655927]. The only prokaryotes in which PDC activity has been confirmed (as of 2007) are Zymomonas mobilis, Sarcina ventriculi, Clostridium botulinum, Acetobacter species and Erwinia amylovora. While the pathway in mostly known for its occurence in yeast, it is also common in higher plants upon conditions of oxygen deprivation caused by flooding (see sucrose degradation II (sucrose synthase)). General Background This pathway describes a fermentation of pyruvate to ethanol, a common natural pathway that is also used for the generation of alcoholic beverages and breads. The enzyme ENZRXN-12106 (PDC) catalyzes the key step of this pathway. This enzyme is common in higher plants and fungi, but is rare in prokaryotes, and completely absent in animals [PMID 9655927]. The only prokaryotes in which PDC activity has been confirmed (as of 2007) are Zymomonas mobilis, Clostridium ventriculi, Clostridium botulinum, Acetobacter species and Erwinia amylovora. While the pathway in mostly known for its occurence in yeast, it is also common in higher plants upon conditions of oxygen deprivation caused by flooding (see sucrose degradation II (sucrose synthase)).
